MapMan bin: Vesicle trafficking > anterograde trafficking > Coat protein II (COPII) coatomer machinery > coat protein complex > Sec23/24 cargo adaptor subcomplex > component Sec24
Species: Lotus japonicus
Database: MapMan bin assignment (MapMan store resource 543)
Identifier: 22.1.1.1.3.2
Parent bin: Vesicle trafficking > anterograde trafficking > Coat protein II (COPII) coatomer machinery > coat protein complex > Sec23/24 cargo adaptor subcomplex

Genes assigned to this bin (2):
- lotjagi5g1v0346900
- lotjagi1g1v0750200
